Organism: Lotus japonicus
Source: MapMan bin assignment (PLAZA 5.0)

Genes assigned to this bin (1):
- Lj2g0010004

MapMan bin: Cell cycle organisation > cell cycle control > cyclin-dependent regulation > cyclin activities > cyclin (SDS)
Identifier: 13.1.1.1.11
Parent bin: Cell cycle organisation > cell cycle control > cyclin-dependent regulation > cyclin activities
